Glutathione metabolism in Flaviramulus basaltis

Class: Sulfur metabolism. Proteins placed by automatic annotation (unreviewed entries).

Member: glutathione gamma-glutamate hydrolase (EC 3.4.19.13); gamma-glutamyltransferase (EC 2.3.2.2). Genes: SAMN05428642_102464 (A0A1K2II54)
  glutathione + H2O = L-cysteinylglycine + L-glutamate [RHEA:28807]
  an N-terminal (5-L-glutamyl)-[peptide] + an alpha-amino acid = 5-L-glutamyl amino acid + an N-terminal L-alpha-aminoacyl-[peptide] [RHEA:23904]
  an S-substituted glutathione + H2O = an S-substituted L-cysteinylglycine + L-glutamate [RHEA:59468]
